A KEGG organism pathway
Organism: Tannerella serpentiformis (Prokaryotes > Bacteria > Bacteroidota > Tannerella)
Derived from the reference map by orthology, which does not show that the pathway is active here.
Only part of this genome's gene assignments is listed here.

Reactions
- beta-Alanine => Pantothenate. ATP + (R)-Pantoate + beta-Alanine <=> AMP + Diphosphate + Pantothenate (R02473, EC 6.3.2.1). Catalysed by pantoate--beta-alanine ligase: BCB71_08400.

Name of this pathway: beta-Alanine metabolism - Tannerella serpentiformis
KEGG pathway toh00410
Class: Metabolism > Metabolism of other amino acids
